EMBL GEMs Melioribacter roseus P3M 2: Murein Recycling
Organism: Melioribacter roseus P3M 2
28 reactions and 15 genes.
The model file names no subsystems; reactions are grouped by the subsystem or pathway that their identifiers have in BiGG, VMH, KEGG or MetaCyc, so a group may be only a fragment of its pathway.

- H2O + Two disacharide linked murein units, pentapeptide crosslinked tetrapeptide (A2pm->D-ala) (middle of chain) -> Two linked disacharide pentapeptide and tetrapeptide murein units (uncrosslinked, middle of chain) in the periplasm. Murein D,D-endopeptidase (murein5px4p) (periplasm), encoded by WP_014857210.1.
- H2O + Three disacharide linked murein units (tetrapeptide crosslinked tetrapeptide (A2pm->D-ala) & tetrapeptide corsslinked tetrapeptide (A2pm->D-ala)) (middle of chain) -> Three disacharide linked murein units (tetrapeptide crosslinked tetrapeptide (A2pm->D-ala), one uncrosslinked tetrapaptide) (middle of chain) in the periplasm. Murein D,D-endopeptidase (murein4px4px4p) (periplasm), encoded by WP_014857210.1.
- Three disacharide linked murein units (tetrapeptide crosslinked tetrapeptide (A2pm->D-ala), one uncrosslinked tetrapaptide) (middle of chain) -> N-Acetyl-D-glucosamine(anhydrous)N-Acetylmuramyl-tetrapeptide + Two disacharide linked murein units, tetrapeptide corsslinked tetrapeptide (A2pm->D-ala) (middle of chain) in the periplasm. Murein lytic transglycosylase (murein4px4p4p) (periplasm), encoded by WP_014856822.1 or WP_014857253.1.
- N-Acetyl-D-glucosamine(anhydrous)N-Acetylmuramyl-tetrapeptide + H2O -> L-alanine-D-glutamate-meso-2,6-diaminoheptanedioate-D-alanine + N-Acetyl-D-glucosamine(anhydrous)N-Acetylmuramic acid in the periplasm. N-Acetyl-D-glucosamine(anhydrous)N-Acetylmuramyl-tetrapeptide amidase (periplasm), encoded by WP_014855010.1 or WP_014855353.1.
- N-Acetyl-D-glucosamine(anhydrous)N-Acetylmuramyl-tetrapeptide [periplasm] + H+ [periplasm] -> N-Acetyl-D-glucosamine(anhydrous)N-Acetylmuramyl-tetrapeptide [cytosol] + H+ [cytosol]. GlcNAc-anhMurNAc tetrapeptide transport in via proton symport (periplasm), encoded by WP_014855530.1.
- N-Acetyl-D-glucosamine(anhydrous)N-Acetylmuramyl-tetrapeptide + H2O -> L-alanine-D-glutamate-meso-2,6-diaminoheptanedioate-D-alanine + N-Acetyl-D-glucosamine(anhydrous)N-Acetylmuramic acid in the cytosol. N-Acetyl-D-glucosamine(anhydrous)N-Acetylmuramyl-tetrapeptide amidase, encoded by WP_014855353.1.
- L-alanine-D-glutamate-meso-2,6-diaminoheptanedioate-D-alanine + H2O -> L-alanine-D-glutamate-meso-2,6-diaminoheptanedioate + D-Alanine in the cytosol. Tetrapeptide L,D-carboxypeptidase, encoded by WP_014857282.1.
- L-alanine-D-glutamate-meso-2,6-diaminoheptanedioate + H2O -> Meso-2,6-Diaminoheptanedioate + L-alanine-D-glutamate in the cytosol. L-alanyl-gamma-D-glutamyl-meso-diaminopimelate hydrolase, no gene assigned.
- L-alanine-D-glutamate <-> L-alanine-L-glutamate in the cytosol. L-alanyl-gamma-glutamate epimerase (EC 5.1.1.20), encoded by WP_051015879.1.
- L-alanine-L-glutamate + H2O -> L-Alanine + L-Glutamate in the cytosol. L-alanyl-gamma-L-glutamate peptidase (EC 3.4.13.18), encoded by WP_014856890.1.
- N-Acetyl-D-glucosamine(anhydrous)N-Acetylmuramic acid + H2O -> N-Acetyl-D-glucosamine + 1,6-anhydrous-N-Acetylmuramate in the cytosol. N-Acetyl-D-glucosamine(anhydrous)N-Acetylmuramyl beta -1,4-N-acetylglucosaminidase, encoded by WP_014856600.1.
- N-Acetyl-D-glucosamine + ATP -> N-Acetyl-D-glucosamine 6-phosphate + ADP + H+ in the cytosol. N-acetylglucosamine kinase (EC 2.7.1.59), no gene assigned.
- 1,6-anhydrous-N-Acetylmuramate + ATP + H2O -> N-acetylmuramate 6-phosphate + ADP + H+ in the cytosol. 1,6-anhydrous-N-Acetylmuramate kinase, no gene assigned.
- N-Acetyl-D-glucosamine(anhydrous)N-Acetylmuramyl-tetrapeptide + H2O -> D-Alanine + N-Acetyl-D-glucosamine(anhydrous)N-Acetylmuramyl-tripeptide in the cytosol. N-Acetyl-D-glucosamine(anhydrous)N-Acetylmuramyl-tetrapeptide L,D-carboxypeptidase, encoded by WP_014857282.1.
- N-Acetyl-D-glucosamine(anhydrous)N-Acetylmuramyl-tripeptide + H2O -> L-alanine-D-glutamate-meso-2,6-diaminoheptanedioate + N-Acetyl-D-glucosamine(anhydrous)N-Acetylmuramic acid in the cytosol. N-Acetyl-D-glucosamine(anhydrous)N-Acetylmuramyl-tripeptide amidase, encoded by WP_014855353.1.
- N-Acetyl-D-glucosamine(anhydrous)N-Acetylmuramyl-tripeptide + H2O -> N-Acetyl-D-glucosamine + 1,6-anhydrous-N-Acetylmuramyl-tripeptide in the cytosol. N-Acetyl-D-glucosamine(anhydrous)N-Acetylmuramyl-tripeptide beta -1,4-N-acetylglucosaminidase, encoded by WP_014856600.1.
- 1,6-anhydrous-N-Acetylmuramyl-tripeptide + H2O -> L-alanine-D-glutamate-meso-2,6-diaminoheptanedioate + 1,6-anhydrous-N-Acetylmuramate in the cytosol. Anhydrous-N-Acetylmuramyl-tripeptide amidase, encoded by WP_014855353.1.
- N-Acetyl-D-glucosamine(anhydrous)N-Acetylmuramyl-tetrapeptide + H2O -> N-Acetyl-D-glucosamine + 1,6-anhydrous-N-Acetylmuramyl-tetrapeptide in the cytosol. N-Acetyl-D-glucosamine(anhydrous)N-Acetylmuramyl-tetrapeptide beta -1,4-N-acetylglucosaminidase, encoded by WP_014856600.1.
- 1,6-anhydrous-N-Acetylmuramyl-tetrapeptide + H2O -> L-alanine-D-glutamate-meso-2,6-diaminoheptanedioate-D-alanine + 1,6-anhydrous-N-Acetylmuramate in the cytosol. Anhydrous-N-Acetylmuramyl-tetrapeptide amidase, encoded by WP_014855353.1.
- 1,6-anhydrous-N-Acetylmuramyl-tetrapeptide + H2O -> D-Alanine + 1,6-anhydrous-N-Acetylmuramyl-tripeptide in the cytosol. Anhydrous-N-Acetylmuramyl-tetrapeptide L,D-carboxypeptidase, encoded by WP_014857282.1.
- H2O + Two disacharide linked murein units, tetrapeptide corsslinked tetrapeptide (A2pm->D-ala) (middle of chain) -> Two linked disacharide tetrapeptide murein units (uncrosslinked, middle of chain) in the periplasm. Murein D,D-endopeptidase (murein4px4p) (periplasm), encoded by WP_014857210.1.
- Two linked disacharide tetrapeptide murein units (uncrosslinked, middle of chain) -> 2 N-Acetyl-D-glucosamine(anhydrous)N-Acetylmuramyl-tetrapeptide in the periplasm. Murein lytic transglycosylase (murein4p4p) (periplasm), encoded by WP_014856822.1 or WP_014857253.1.
- H2O + Two disacharide linked murein units, tripeptide crosslinked tripeptide (A2pm->A2pm) (middle of chain) -> Two linked disacharide tripeptide murein units (uncrosslinked, middle of chain) in the periplasm. Murein L,D-endopeptidase (murein3px3p) (periplasm), encoded by WP_014855567.1 or WP_014856167.1 or WP_014857200.1 or WP_081489436.1 or WP_081489488.1.
- Two linked disacharide tripeptide murein units (uncrosslinked, middle of chain) -> 2 N-Acetyl-D-glucosamine(anhydrous)N-Acetylmuramyl-tripeptide in the periplasm. Murein lytic transglycosylase (murein3p3p) (periplasm), encoded by WP_014856822.1 or WP_014857253.1.
- N-Acetyl-D-glucosamine(anhydrous)N-Acetylmuramyl-tripeptide + H2O -> L-alanine-D-glutamate-meso-2,6-diaminoheptanedioate + N-Acetyl-D-glucosamine(anhydrous)N-Acetylmuramic acid in the periplasm. N-Acetyl-D-glucosamine(anhydrous)N-Acetylmuramyl-tripeptide amidase (periplasm), encoded by WP_014855010.1 or WP_014855353.1.
- N-Acetyl-D-glucosamine(anhydrous)N-Acetylmuramyl-tripeptide [periplasm] + H+ [periplasm] -> N-Acetyl-D-glucosamine(anhydrous)N-Acetylmuramyl-tripeptide [cytosol] + H+ [cytosol]. GlcNAc-anhMurNAc tripeptide transport in via proton symport (periplasm), encoded by WP_014855530.1.
- H2O + Two disacharide linked murein units, pentapeptide corsslinked tripeptide (A2pm->A2pm) (middle of chain) -> Two linked disacharide pentapeptide and tripeptide murein units (uncrosslinked, middle of chain) in the periplasm. Murein L,D-endopeptidase (murein5px3p) (periplasm), encoded by WP_014855567.1 or WP_014856167.1 or WP_014857200.1 or WP_081489436.1 or WP_081489488.1.
- Two linked disacharide tetrapeptide and tripeptide murein units (uncrosslinked, middle of chain) -> N-Acetyl-D-glucosamine(anhydrous)N-Acetylmuramyl-tripeptide + N-Acetyl-D-glucosamine(anhydrous)N-Acetylmuramyl-tetrapeptide in the periplasm. Murein lytic transglycosylase (murein4p3p) (periplasm), encoded by WP_014856822.1 or WP_014857253.1.

Genes: WP_014857282.1, WP_014855353.1, WP_014855010.1, WP_014856600.1, WP_014855530.1, WP_051015879.1, WP_014856890.1, WP_014857210.1, WP_014855567.1, WP_014856167.1, WP_014857200.1, WP_081489436.1, WP_081489488.1, WP_014856822.1, WP_014857253.1